7-cyano-7-deazaguanine biosynthesis in Ruegeria pomeroyi DSS-3

Class: Purine metabolism. Proteins placed by automatic annotation (unreviewed entries).

Member: 6-carboxytetrahydropterin synthase (EC 4.1.2.50). Genes: SPO3903 (Q5LM12)
  7,8-dihydroneopterin 3'-triphosphate + H2O = 6-carboxy-5,6,7,8-tetrahydropterin + triphosphate + acetaldehyde + 2 H(+) [RHEA:27966]
Member: 7-carboxy-7-deazaguanine synthase (EC 4.3.99.3). Genes: queE (SPO3752, Q5LM11)
  6-carboxy-5,6,7,8-tetrahydropterin + H(+) = 7-carboxy-7-carbaguanine + NH4(+) [RHEA:27974]
